One subsystem of AGORA2 Eggerthella lenta A2, a genome-scale metabolic model of Eggerthella lenta A2, version 2.01: 7 reactions and 60 genes.

1. 2-Hydroxy-3-oxoadipate glyoxylate-lyase (carboxylating)
   2-Hydroxy-3-oxoadipate + CO2 <=> 2-Oxoglutarate + glyoxylate + H+  (cytosol)
   Genes: Eggerthella_lenta_A2.CDS.2974 or Eggerthella_lenta_A2.CDS.2974_CDS

2. Glyoxylate Oxidase
   glyoxylate + H2O + NAD+ => 2 H+ + NADH + oxalate(2-)  (cytosol)
   Genes: Eggerthella_lenta_A2.CDS.2660 or Eggerthella_lenta_A2.CDS.2660_CDS

3. Formate Dehydrogenase, EC 1.2.1.2
   Formate + NAD+ => CO2 + NADH  (cytosol)
   Genes: (Eggerthella_lenta_A2.CDS.1582 or Eggerthella_lenta_A2.CDS.1581 or Eggerthella_lenta_A2.CDS.1582_CDS or Eggerthella_lenta_A2.CDS.1581_CDS) or (Eggerthella_lenta_A2.CDS.2156 or Eggerthella_lenta_A2.CDS.2156_CDS) or (Eggerthella_lenta_A2.CDS.2565_CDS or Eggerthella_lenta_A2.CDS.2070 or Eggerthella_lenta_A2.CDS.613 or Eggerthella_lenta_A2.CDS.579_CDS or Eggerthella_lenta_A2.CDS.3026 or Eggerthella_lenta_A2.CDS.2552_CDS or Eggerthella_lenta_A2.CDS.1477_CDS or Eggerthella_lenta_A2.CDS.735 or Eggerthella_lenta_A2.CDS.630 or Eggerthella_lenta_A2.CDS.602_CDS or Eggerthella_lenta_A2.CDS.1756_CDS or Eggerthella_lenta_A2.CDS.579 or Eggerthella_lenta_A2.CDS.2070_CDS or Eggerthella_lenta_A2.CDS.735_CDS or Eggerthella_lenta_A2.CDS.2053_CDS or Eggerthella_lenta_A2.CDS.2053 or Eggerthella_lenta_A2.CDS.2584 or Eggerthella_lenta_A2.CDS.916 or Eggerthella_lenta_A2.CDS.602 or Eggerthella_lenta_A2.CDS.1756 or Eggerthella_lenta_A2.CDS.1477 or Eggerthella_lenta_A2.CDS.630_CDS or Eggerthella_lenta_A2.CDS.2565 or Eggerthella_lenta_A2.CDS.635 or Eggerthella_lenta_A2.CDS.619_CDS or Eggerthella_lenta_A2.CDS.3049_CDS or Eggerthella_lenta_A2.CDS.2584_CDS or Eggerthella_lenta_A2.CDS.3026_CDS or Eggerthella_lenta_A2.CDS.626_CDS or Eggerthella_lenta_A2.CDS.635_CDS or Eggerthella_lenta_A2.CDS.3049 or Eggerthella_lenta_A2.CDS.613_CDS or Eggerthella_lenta_A2.CDS.626 or Eggerthella_lenta_A2.CDS.619 or Eggerthella_lenta_A2.CDS.916_CDS or Eggerthella_lenta_A2.CDS.2552) or (Eggerthella_lenta_A2.CDS.1577 or Eggerthella_lenta_A2.CDS.1577_CDS)

4. Glycoaldehyde:CO2 ligase, EC 4.1.1.40
   CO2 + glycolaldehyde => H+ + 3-hydroxypyruvate  (cytosol)
   Genes: Eggerthella_lenta_A2.CDS.237 or Eggerthella_lenta_A2.CDS.1244 or Eggerthella_lenta_A2.CDS.1243_CDS or Eggerthella_lenta_A2.CDS.1243 or Eggerthella_lenta_A2.CDS.1244_CDS or Eggerthella_lenta_A2.CDS.237_CDS

5. Glycerate Kinase, EC 2.7.1.165, 2.7.1.31
   ATP + D-glycerate => D-Glycerate 2-phosphate + ADP + H+  (cytosol)
   Genes: Eggerthella_lenta_A2.CDS.2991_CDS or Eggerthella_lenta_A2.CDS.2991

6. Phosphoglycolate Phosphatase, EC 3.1.3.18
   2-phosphonatoglycolate(3-) + H2O => glycolate + phosphate  (cytosol)
   Genes: Eggerthella_lenta_A2.CDS.3088 or Eggerthella_lenta_A2.CDS.3088_CDS

7. L(+)-tartrate dehydratase, EC 4.2.1.32
   L-tartrate => H2O + Oxaloacetate  (cytosol)
   Genes: Eggerthella_lenta_A2.CDS.1063 or Eggerthella_lenta_A2.CDS.1063_CDS

Subsystem: Glyoxylate and dicarboxylate metabolism